Receptor: GPR83
Organism: Callithrix jacchus

Ligands in cell-cell communication lists:
- ENSCJAG00000018017: listed by ConnectomeDB2025; inferred from the human pair; PMID 35605991
- NPY: listed by ConnectomeDB2025; inferred from the human pair; PMID 17240481
- PCSK1N: listed by ConnectomeDB2025; inferred from the human pair; PMID 35605991